# Gm29797
Organism: Mus musculus (translated from human by orthology)
Evidence: text mining, prediction, high-throughput screens or automatic expansion of pathway diagrams; not curated as such by hand
Identifier: A0A140LIA7
Protein name: Uncharacterized protein C20orf204 homolog

Text-mined or predicted regulation:
Transcription factors without a cited paper, each regulates transcription of Gm29797: Bcl11a, Cebpd, Elf1, Etv4, Maf, Mbd3, Mynn, Nfatc1, Pax5, Smad5, Srebf2, Stat5a, Thap1, Zhx2, Znf207 [ReMap, DoRothEA confidence D]; Cebpa, Ctcf, E2f4, Hnf4a, Tfap2c [PAZAR, DoRothEA confidence D]; Rxra [HOCOMOCO, ReMap, DoRothEA confidence C]